Glycolysis in Caenorhabditis brenneri

Class: Carbohydrate degradation. Proteins placed by automatic annotation (unreviewed entries).

Sub-pathway: D-glyceraldehyde 3-phosphate and glycerone phosphate from D-glucose
Step 1 of 4: hexokinase (EC 2.7.1.1); glucokinase (EC 2.7.1.2). Genes: CAEBREN_21830 (G0NAA1)
  D-glucose + ATP = D-glucose 6-phosphate + ADP + H(+) [RHEA:17825]
  a D-hexose + ATP = a D-hexose 6-phosphate + ADP + H(+) [RHEA:22740]
Step 1 of 4: hexokinase (EC 2.7.1.1); glucokinase (EC 2.7.1.2). Genes: CAEBREN_25618 (G0NIJ7)
  D-glucose + ATP = D-glucose 6-phosphate + ADP + H(+) [RHEA:17825]
  a D-hexose + ATP = a D-hexose 6-phosphate + ADP + H(+) [RHEA:22740]
  D-fructose + ATP = D-fructose 6-phosphate + ADP + H(+) [RHEA:16125]
Step 1 of 4: hexokinase (EC 2.7.1.1); glucokinase (EC 2.7.1.2); mannokinase (EC 2.7.1.7). Genes: CAEBREN_04775 (G0MLX2)
  D-glucose + ATP = D-glucose 6-phosphate + ADP + H(+) [RHEA:17825]
  a D-hexose + ATP = a D-hexose 6-phosphate + ADP + H(+) [RHEA:22740]
  D-fructose + ATP = D-fructose 6-phosphate + ADP + H(+) [RHEA:16125]
  D-mannose + ATP = D-mannose 6-phosphate + ADP + H(+) [RHEA:11028]
Step 2 of 4: glucose-6-phosphate isomerase (EC 5.3.1.9). Genes: Cbn-gpi-1 (CAEBREN_00268, G0NCG6), pgi (CAEBREN_20371, G0NFU3), pgi (CAEBREN_28971, G0NZR3)
  alpha-D-glucose 6-phosphate = beta-D-fructose 6-phosphate [RHEA:11816]
Step 3 of 4: 6-phosphofructokinase (EC 2.7.1.11). Genes: CAEBREN_17491 (G0M6Z0), CAEBREN_00450 (G0NXA5), CAEBREN_31675 (G0PLG0)
  beta-D-fructose 6-phosphate + ATP = beta-D-fructose 1,6-bisphosphate + ADP + H(+) [RHEA:16109]
Step 4 of 4: fructose-bisphosphate aldolase (EC 4.1.2.13). Genes: Cbn-aldo-1 (CAEBREN_08566, G0NGQ0), Cbn-aldo-2 (CAEBREN_24561, G0PE81)
  beta-D-fructose 1,6-bisphosphate = D-glyceraldehyde 3-phosphate + dihydroxyacetone phosphate [RHEA:14729]

Sub-pathway: D-glyceraldehyde 3-phosphate from glycerone phosphate
Step 1 of 1: triose-phosphate isomerase (EC 5.3.1.1). Genes: CAEBREN_21749 (G0NZU1)
  D-glyceraldehyde 3-phosphate = dihydroxyacetone phosphate [RHEA:18585]

Sub-pathway: pyruvate from D-glyceraldehyde 3-phosphate
Step 1 of 5: glyceraldehyde-3-phosphate dehydrogenase (phosphorylating) (EC 1.2.1.12); glyceraldehyde-3-phosphate dehydrogenase (NAD(P)(+)) (phosphorylating) (EC 1.2.1.59). Genes: CAEBREN_03117 (G0M7F8), CAEBREN_15574 (G0M7F9), CAEBREN_22900 (G0NQ27), CAEBREN_13477 (G0NTE5)
  D-glyceraldehyde 3-phosphate + phosphate + NAD(+) = (2R)-3-phospho-glyceroyl phosphate + NADH + H(+) [RHEA:10300]
Step 2 of 5: phosphoglycerate kinase (EC 2.7.2.3). Genes: CAEBREN_01457 (G0PE18), CAEBREN_16085 (G0PHQ0)
  (2R)-3-phosphoglycerate + ATP = (2R)-3-phospho-glyceroyl phosphate + ADP [RHEA:14801]
Step 3 of 5: phosphoglycerate mutase (2,3-diphosphoglycerate-dependent) (EC 5.4.2.11); phosphoglycerate mutase (2,3-diphosphoglycerate-independent) (EC 5.4.2.12). Genes: CAEBREN_04340 (G0NWI1), CAEBREN_09913 (G0NZ45)
  (2R)-2-phosphoglycerate = (2R)-3-phosphoglycerate [RHEA:15901]
Step 5 of 5: pyruvate kinase (EC 2.7.1.40). Genes: CAEBREN_01024 (G0MM03), CAEBREN_05871 (G0NRR9), CAEBREN_07582 (G0P6U7), CAEBREN_06374 (G0PBA2)
  pyruvate + ATP = phosphoenolpyruvate + ADP + H(+) [RHEA:18157]

Not placed at a step:
Other members. Genes: CAEBREN_18669 (G0NP31)
